Solute transport > carrier-mediated transport > APC superfamily > cation:chloride co-transporter (CCC)
Malus domestica, MapMan bin assignment (PLAZA 5.0)

Identifier: 24.2.3.9
Parent bin: Solute transport > carrier-mediated transport > APC superfamily

Genes assigned to this bin (2):
- MD05G1275000
- MD10G1254500
